A KEGG organism pathway
Organism: Plectropomus leopardus (leopard coralgrouper) (Eukaryotes > Animals > Fishes > other Teleostei)
Genes are placed on KEGG's reference pathway by orthology. The organism may not use every step.

Interactions and regulation (reference wiring, genes placed by orthology):
- col1a1a group (col1a1a, col1a2, col1a1b, col2a1a, col2a1b, col4a3, col4a4, col4a2, col4a1, col4a5, col4a6, col6a4a, col6a1, col9a3, col9a1b, col9a2, col9a1c, 121951868 [COL4A], 121951869 [COL4A], 121945558 [COL6A], 121948882 [COL6A], 121949511 [COL6A], 121951183 [COL6A]) activates the complex of itgb1a + itga1.
- lama1 group (lama1, lama2, lama5, lama4, lamb2, lamb2l, lamb3, lamc2, lamc3, 121950945 [LAMA3_5]) activates the complex of itgb1a + itga1.
- col1a1a group activates the complex of itga2.2 + itgb1a.
- lama1 group activates the complex of itga2.2 + itgb1a.
- fn1b/fn1a activates the complex of itga8 + itgb1a.
- vtna/vtnb activates the complex of itga8 + itgb1a.
- tncb group (tncb, tnn, tnr, tnca) activates the complex of itga8 + itgb1a.
- The complex of npnta + frem2b/frem2a + fras1 activates the complex of itga8 + itgb1a.
- vtna/vtnb activates itgb3a/itgb3b.
- fn1b/fn1a activates itgb3a/itgb3b.
- vwf activates itgb3a/itgb3b.
- col1a1a group activates cd44b.
- cd44b is linked to Hyaluronic acid via Hyaluronic acid.
- fn1b/fn1a activates cd44b.
- lama1 group activates cd44b.
- col1a1a group activates sdc4/121938761 [SDC4]/121955380 [SDC4].
- fn1b/fn1a activates sdc4/121938761 [SDC4]/121955380 [SDC4].
- chad activates the complex of itga2.2 + itgb1a.
- lama1 group activates the complex of itga3b/121956879 [ITGA3] + itgb1a.
- reln activates the complex of itga3b/121956879 [ITGA3] + itgb1a.
- thbs1a group (thbs1a, thbs1b, thbs4a, thbs3a, thbs2a, thbs4b, comp) activates the complex of itga3b/121956879 [ITGA3] + itgb1a.
- col1a1a group activates the complex of itga3b/121956879 [ITGA3] + itgb1a.
- tncb group activates the complex of itga9 + itgb1a.
- col1a1a group activates the complex of itga9 + itgb1a.
- lama1 group activates the complex of itga9 + itgb1a.
- tncb group activates itgb3a/itgb3b.
- thbs1a group activates itgb3a/itgb3b.
- vtna/vtnb activates itgb3a/itgb3b.
- fn1b/fn1a activates itgb3a/itgb3b.
- vwf activates itgb3a/itgb3b.
- thbs1a group activates itgb3a/itgb3b.
- thbs1a group activates sdc4/121938761 [SDC4]/121955380 [SDC4].
- tncb group activates sdc4/121938761 [SDC4]/121955380 [SDC4].
- lama1 group activates sv2ca group (sv2ca, sv2ba, sv2a, sv2, 121950786 [SV2], 121958070 [SV2], 121959920 [SV2]).
- fn1b/fn1a activates the complex of itga3b/121956879 [ITGA3] + itgb1a.
- fn1b/fn1a activates the complex of itga4 + itgb1a.
- col1a1a group activates the complex of itga10 + itgb1a.
- col1a1a group activates the complex of itga11a + itgb1a.
- fn1b/fn1a activates itgb1a.
- vtna/vtnb activates itgb5.
- fn1b/fn1a activates itgb6.
- thbs1a group activates cd36.
- vwf activates the complex of gp9 + gp1bb + 121962088 [GP1BA] + 121963568 [GP5].
- fn1b/fn1a activates the complex of itga5/121952645 [ITGA5] + itgb1a.
- lama1 group activates the complex of itga6a + itgb1a.
- vtna/vtnb activates itgb1a.
- tncb group activates itgb6.
- col1a1a group activates itgb8.
- fn1b/fn1a activates itgb8.
- lama1 group activates itgb8.
- lama1 group activates dag1/121947105 [DAG1].
- agrn activates dag1/121947105 [DAG1].
- hspg2 activates dag1/121947105 [DAG1].
- lama1 group activates the complex of itga7 + itgb1a.
- fn1b/fn1a activates itga4.
- vtna/vtnb activates itgb8.
- lama1 group activates the complex of itgb4 + itga6a.
- hmmr is linked to Hyaluronic acid via Hyaluronic acid.

Genes:
- vwf (121949858): von Willebrand factor [K03900]
- thbs4a (121944686): thrombospondin-4a [K04659]
- thbs3a (121945915): LOW QUALITY PROTEIN: thrombospondin-3a-like [K04659]
- thbs2a (121954406): thrombospondin-2 isoform X1 [K04659]
- thbs4b (121959583): thrombospondin-4-B [K04659]
- comp (121962346): cartilage oligomeric matrix protein [K04659]
- lama1 (121948678): laminin subunit alpha-1-like [K05637]
- lama2 (121955856): laminin subunit alpha-2 [K05637]
- fn1b (121947868): fibronectin 1b isoform X1 [K05717]
- fn1a (121949574): fibronectin 1a isoform X1 [K05717]
- itgb1a (121960477): integrin beta 1 [K05719]
- col1a1a (121956874): LOW QUALITY PROTEIN: collagen, type I, alpha 1a [K06236]
- col1a2 (121957433): collagen alpha-2(I) chain [K06236]
- col1a1b (121958474): collagen, type I, alpha 1b [K06236]
- col4a3 (121942815): LOW QUALITY PROTEIN: collagen alpha-5(IV) chain [K06237]
- col4a4 (121943441): LOW QUALITY PROTEIN: collagen alpha-4(IV) chain [K06237]
- col4a2 (121949437): collagen alpha-2(IV) chain isoform X1 [K06237]
- col4a1 (121949439): collagen alpha-1(IV) chain [K06237]
- 121951868: collagen alpha-5(IV) chain-like [K06237]
- 121951869: collagen alpha-4(IV) chain-like [K06237]
- col4a5 (121962341): collagen alpha-5(IV) chain [K06237]
- col4a6 (121962342): collagen alpha-6(IV) chain [K06237]
- col6a4a (121945378): LOW QUALITY PROTEIN: collagen alpha-6(VI) chain [K06238]
- 121945558: collagen alpha-6(VI) chain-like [K06238]
- 121948882: LOW QUALITY PROTEIN: collagen alpha-3(VI) chain-like [K06238]
- 121949511: collagen alpha-2(VI) chain-like isoform X1 [K06238]
- col6a1 (121951182): collagen alpha-1(VI) chain [K06238]
- 121951183: collagen alpha-2(VI) chain-like [K06238]
- lama5 (121946551): laminin subunit alpha-5 [K06240]
- 121950945: laminin subunit alpha-3-like [K06240]
- lama4 (121955403): LOW QUALITY PROTEIN: laminin subunit alpha-4 [K06241]
- lamb2 (121946733): LOW QUALITY PROTEIN: laminin subunit beta-2 [K06243]
- lamb2l (121947291): laminin subunit beta-2 [K06243]
- lamb3 (121952214): laminin subunit beta-3-like [K06244]
- lamc2 (121951333): laminin subunit gamma-2 [K06246]
- lamc3 (121959739): laminin subunit gamma-3 [K06247]
- chad (121958497): chondroadherin [K06248]
- reln (121949879): reelin isoform X1 [K06249; EC 3.4.21.-]
- vtna (121943185): LOW QUALITY PROTEIN: vitronectin a [K06251]
- vtnb (121952590): vitronectin b [K06251]
- tncb (121944261): tenascin-like isoform X1 [K06252]
- tnn (121951060): tenascin-N [K06252]
- tnr (121951594): tenascin-R [K06252]
- tnca (121959790): tenascin isoform X1 [K06252]
- agrn (121946576): agrin [K06254]
- hspg2 (121946944): basement membrane-specific heparan sulfate proteoglycan core protein [K06255]
- cd44b (121950168): CD44 antigen-like [K06256]
- sv2ca (121944364): synaptic vesicle glycoprotein 2Ca [K06258]
- sv2ba (121945036): synaptic vesicle glycoprotein 2Ba [K06258]
- sv2a (121945601): synaptic vesicle glycoprotein 2A [K06258]
- sv2 (121950758): synaptic vesicle glycoprotein 2B [K06258]
- 121950786: synaptic vesicle glycoprotein 2B-like [K06258]
- 121958070: synaptic vesicle glycoprotein 2A-like isoform X1 [K06258]
- 121959920: synaptic vesicle glycoprotein 2C-like [K06258]
- cd36 (121961480): platelet glycoprotein 4 [K06259]
- 121963568: uncharacterized protein LOC121963568 [K06260]
- 121962088: platelet glycoprotein Ib alpha chain [K06261]
- gp1bb (121944894): platelet glycoprotein Ib beta chain [K06262]
- gp9 (121947562): platelet glycoprotein IX [K06263]
- 121947105: dystroglycan 1 [K06265]
- dag1 (121961054): dystroglycan 1 [K06265]
- hmmr (121947930): hyaluronan mediated motility receptor [K06267]
- itga1 (121959781): integrin alpha-1 [K06480]
- itga2.2 (121944191): integrin alpha-2-like [K06481]
- 121956879: integrin alpha-3-like isoform X1 [K06482]
- itga3b (121958881): integrin alpha-3b [K06482]
- itga4 (121948858): integrin alpha-4 isoform X1 [K06483]
- itga5 (121946575): integrin alpha-5 [K06484]
- 121952645: integrin alpha-5-like [K06484]
- itga6a (121948837): integrin alpha-6 isoform X1 [K06485]
- itgb3a (121956048): integrin beta-3-like [K06493]
- itgb3b (121958498): integrin beta-3b [K06493]
- itgb4 (121958520): integrin beta-4 isoform X1 [K06525]
- itga7 (121957487): integrin alpha-7 [K06583]
- itga8 (121946070): integrin alpha-8 [K06584]
- itga9 (121954488): integrin alpha-9 [K06585]
- itga10 (121945894): integrin alpha-10 [K06586]
- itga11a (121946780): integrin alpha-11a isoform X1 [K06587]
- itgb5 (121948823): integrin beta-5 [K06588]
- itgb6 (121947844): integrin beta-6 [K06589]
- itgb8 (121957740): integrin beta-8 [K06591]
- npnta (121942678): nephronectin [K06824]
- col9a3 (121946879): collagen alpha-3(IX) chain [K08131]
- col9a1b (121954757): collagen, type IX, alpha 1b [K08131]
- col9a2 (121958166): collagen alpha-2(IX) chain [K08131]
- col9a1c (121958267): LOW QUALITY PROTEIN: collagen alpha-1(IX) chain-like [K08131]
- 121938761: syndecan 4 [K16338]
- 121955380: syndecan 4 [K16338]
- sdc4 (121960977): LOW QUALITY PROTEIN: syndecan-4 [K16338]
- thbs1a (121953263): thrombospondin-1-like [K16857]
- thbs1b (121955248): thrombospondin-1 [K16857]
- col2a1a (121946779): collagen, type II, alpha 1a [K19719]
- col2a1b (121957426): collagen, type II, alpha 1b isoform X1 [K19719]
- fras1 (121944197): extracelluar matrix protein FRAS1 [K23379]
- frem2b (121943558): FRAS1-related extracelluar matrix protein 1/2 [K23380]
- frem2a (121952625): FRAS1-related extracelluar matrix protein 1/2 [K23380]

This pathway is ECM-receptor interaction - Plectropomus leopardus (leopard coralgrouper).
KEGG pathway plep04512
Class: Environmental Information Processing > Signaling molecules and interaction

The extracellular matrix (ECM) consists of a complex mixture of structural and functional macromolecules and serves an important role in tissue and organ morphogenesis and in the maintenance of cell and tissue structure and function. Specific interactions between cells and the ECM are mediated by transmembrane molecules, mainly integrins and perhaps also proteoglycans, CD36, or other cell-surface-associated components. These interactions lead to a direct or indirect control of cellular activities such as adhesion, migration, differentiation, proliferation, and apoptosis. In addition, integrins function as mechanoreceptors and provide a force-transmitting physical link between the ECM and the cytoskeleton. Integrins are a family of glycosylated, heterodimeric transmembrane adhesion receptors that consist of noncovalently bound alpha- and beta-subunits.
